Biotin biosynthesis in Gelatoporia subvermispora B

Class: Cofactor biosynthesis. Proteins placed by automatic annotation (unreviewed entries).

Other members. Genes: CERSUDRAFT_110241 (M2RRY3)
